Phospholipid metabolism in Methanothermus fervidus DSM 2088

Class: Lipid metabolism. Proteins placed by automatic annotation (unreviewed entries).

Member: archaetidylinositol phosphate synthase (EC 2.7.8.39). Genes: Mfer_0753 (E3GZ20)
  CDP-2,3-bis-O-(phytanyl)-sn-glycerol + 1D-myo-inositol 3-phosphate = saturated 1-archaetidyl-1D-myo-inositol 3-phosphate + CMP + H(+) [RHEA:36823]
